Nitrate reduction (denitrification) in Nitrospira moscoviensis

Class: Nitrogen metabolism. Proteins placed by automatic annotation (unreviewed entries).

Sub-pathway: dinitrogen from nitrate
Step 2 of 4: nitrite reductase (NO-forming) (EC 1.7.2.1). Genes: nirK (NITMOv2_0073, A0A0K2GKC8)
  nitric oxide + Fe(III)-[cytochrome c] + H2O = Fe(II)-[cytochrome c] + nitrite + 2 H(+) [RHEA:15233]

Not placed at a step:
Other members. Genes: NITMOv2_0086 (A0A0K2G7F6)
